Glycolysis in Nitratireductor indicus C115

Class: Carbohydrate degradation. Proteins placed by automatic annotation (unreviewed entries).

Sub-pathway: D-glyceraldehyde 3-phosphate and glycerone phosphate from D-glucose
Step 2 of 4: glucose-6-phosphate isomerase (EC 5.3.1.9). Genes: pgi (NA8A_00665, K2P277)
  alpha-D-glucose 6-phosphate = beta-D-fructose 6-phosphate [RHEA:11816]
Step 3 of 4: diphosphate--fructose-6-phosphate 1-phosphotransferase (EC 2.7.1.90). Genes: NA8A_13175 (K2P3S5)
  beta-D-fructose 6-phosphate + diphosphate = beta-D-fructose 1,6-bisphosphate + phosphate + H(+) [RHEA:13613]
Step 4 of 4: fructose-bisphosphate aldolase (EC 4.1.2.13). Genes: NA8A_20312 (K2NM40)
  beta-D-fructose 1,6-bisphosphate = D-glyceraldehyde 3-phosphate + dihydroxyacetone phosphate [RHEA:14729]

Sub-pathway: D-glyceraldehyde 3-phosphate from glycerone phosphate
Step 1 of 1: triose-phosphate isomerase (EC 5.3.1.1). Genes: tpiA (NA8A_21311, K2MYG9)
  D-glyceraldehyde 3-phosphate = dihydroxyacetone phosphate [RHEA:18585]

Sub-pathway: pyruvate from D-glyceraldehyde 3-phosphate
Step 2 of 5: phosphoglycerate kinase (EC 2.7.2.3). Genes: pgk (NA8A_20317, K2NZK5)
  (2R)-3-phosphoglycerate + ATP = (2R)-3-phospho-glyceroyl phosphate + ADP [RHEA:14801]
Step 3 of 5: phosphoglycerate mutase (2,3-diphosphoglycerate-dependent) (EC 5.4.2.11); phosphoglycerate mutase (2,3-diphosphoglycerate-independent) (EC 5.4.2.12). Genes: gpmA (NA8A_00085, K2N9E2)
  (2R)-2-phosphoglycerate = (2R)-3-phosphoglycerate [RHEA:15901]
Step 4 of 5: phosphopyruvate hydratase (EC 4.2.1.11). Genes: eno (NA8A_21286, K2MYG7)
  (2R)-2-phosphoglycerate = phosphoenolpyruvate + H2O [RHEA:10164]
Step 5 of 5: pyruvate kinase (EC 2.7.1.40). Genes: NA8A_20207 (K2NRM7)
  pyruvate + ATP = phosphoenolpyruvate + ADP + H(+) [RHEA:18157]
